L-tryptophan biosynthesis in Stratiformator vulcanicus

Class: Amino-acid biosynthesis. Proteins placed by automatic annotation (unreviewed entries).

Sub-pathway: L-tryptophan from chorismate
Step 1 of 5: anthranilate synthase (EC 4.1.3.27). Genes: trpE (Pan189_26550, A0A517R308)
  chorismate + L-glutamine = anthranilate + pyruvate + L-glutamate + H(+) [RHEA:21732]
Step 2 of 5: anthranilate phosphoribosyltransferase (EC 2.4.2.18). Genes: trpD (Pan189_11810, A0A517QYY8)
  N-(5-phospho-beta-D-ribosyl)anthranilate + diphosphate = 5-phospho-alpha-D-ribose 1-diphosphate + anthranilate [RHEA:11768]
Step 3 of 5: phosphoribosylanthranilate isomerase (EC 5.3.1.24). Genes: trpF (Pan189_12850, A0A517QZ57)
  N-(5-phospho-beta-D-ribosyl)anthranilate = 1-(2-carboxyphenylamino)-1-deoxy-D-ribulose 5-phosphate [RHEA:21540]
Step 4 of 5: indole-3-glycerol-phosphate synthase (EC 4.1.1.48). Genes: trpC (Pan189_28210, A0A517R3J2)
  1-(2-carboxyphenylamino)-1-deoxy-D-ribulose 5-phosphate + H(+) = (1S,2R)-1-C-(indol-3-yl)glycerol 3-phosphate + CO2 + H2O [RHEA:23476]
Step 5 of 5: tryptophan synthase (EC 4.2.1.20). Genes: trpB (Pan189_30720, A0A517R481), trpA (Pan189_30760, A0A517R4A4)
  (1S,2R)-1-C-(indol-3-yl)glycerol 3-phosphate + L-serine = D-glyceraldehyde 3-phosphate + L-tryptophan + H2O [RHEA:10532]
